Organism: Silvimonas soli 17-6, genome GCF_030035605.1 (Betaproteobacteria); 7 of 13 orthologous groups of one pathway present.

- PanB, Ketopantoate hydroxymethyltransferase (COG0413; EC 2.1.2.11): N7220_RS14015 (WP_283148148.1, 263 aa)
- PanD, Aspartate 1-decarboxylase (COG0853; EC 4.1.1.11): N7220_RS14620 (WP_283148254.1, 126 aa)
- PanC, Pantothenate synthetase (pantoate--beta-alanine ligase, AMP-forming) (COG0414; EC 6.3.2.1): N7220_RS14025 (WP_283148150.1, 279 aa)
- CoaA, Pantothenate kinase (COG1072; EC 2.7.1.33): N7220_RS02510 (WP_283149903.1, 207 aa)
- CoaBC, Phosphopantothenoylcysteine synthetase (COG0452; EC 4.1.1.36;EC 6.3.2.5): N7220_RS16570 (WP_283148626.1, 401 aa)
- CoaD, Phosphopantetheine adenylyltransferase (COG0669; EC 2.7.7.3): N7220_RS14700 (WP_283148270.1, 166 aa)
- CoaE, Dephospho-CoA kinase (COG0237; EC 2.7.1.24): N7220_RS06045 (WP_283150559.1, 202 aa)
Not found in this genome: PanE (COG1893), GadA (COG0076), aPPS (COG1701), PanK (COG5146), PoK (COG1829), CAB4 (COG1019)

Pathway or system: Pantothenate/CoA biosynthesis.
